A KEGG organism pathway
Organism: Leucobacter denitrificans (Prokaryotes > Bacteria > Actinomycetota > Leucobacter)
Genes are placed on KEGG's reference pathway by orthology. The organism may not use every step.

Reaction sequence 1:
(1) Acetyl-CoA <=> Acetyl phosphate. Acetyl-CoA + Orthophosphate <=> CoA + Acetyl phosphate (R00230, EC 2.3.1.8). Catalysed by phosphate acetyltransferase: pta (H9L06_05155).
(2) Acetyl phosphate <=> Acetate. ATP + Acetate <=> ADP + Acetyl phosphate (R00315, EC 2.7.2.1). Catalysed by acetate kinase: H9L06_05150.

Further reactions:
Succinate <=> Fumarate. Quinone + Succinate <=> Hydroquinone + Fumarate (R02164, EC 1.3.5.1). Catalysed by succinate dehydrogenase flavoprotein subunit: H9L06_09045; succinate dehydrogenase iron-sulfur subunit: H9L06_09050; succinate dehydrogenase cytochrome b subunit: sdhC (H9L06_09035); succinate dehydrogenase membrane anchor subunit: H9L06_09040.
Fumarate <=> (S)-Malate. (S)-Malate <=> Fumarate + H2O (R01082, EC 4.2.1.2). Catalysed by fumarate hydratase, class II: H9L06_04660.
Acetoacetyl-CoA => Acetyl-CoA. 2 Acetyl-CoA <=> CoA + Acetoacetyl-CoA (R00238, EC 2.3.1.9). Catalysed by acetyl-CoA C-acetyltransferase: H9L06_00945, H9L06_06410, H9L06_07815.
Pyruvate => Oxaloacetate. ATP + Pyruvate + HCO3- <=> ADP + Orthophosphate + Oxaloacetate (R00344, EC 6.4.1.1). Catalysed by pyruvate carboxylase: H9L06_07100.
Succinate => Succinyl-CoA. ATP + Succinate + CoA <=> ADP + Orthophosphate + Succinyl-CoA (R00405, EC 6.2.1.5). Catalysed by succinyl-CoA synthetase alpha subunit: sucD (H9L06_03950); succinyl-CoA synthetase beta subunit: sucC (H9L06_03955).
2-Oxoglutarate => Isocitrate. Isocitrate + NADP+ <=> 2-Oxoglutarate + CO2 + NADPH + H+ (R00267, EC 1.1.1.42). Catalysed by isocitrate dehydrogenase: H9L06_03775.
Isocitrate => cis-Aconitate. Isocitrate <=> cis-Aconitate + H2O (R01900, EC 4.2.1.3). Catalysed by aconitate hydratase A / 2-methylisocitrate dehydratase: acnA (H9L06_02015).
cis-Aconitate => Citrate. Citrate <=> cis-Aconitate + H2O (R01325, EC 4.2.1.3). Catalysed by aconitate hydratase A / 2-methylisocitrate dehydratase: acnA.
10-Formyltetrahydrofolate => 5,10-Methenyltetrahydrofolate. 5,10-Methenyltetrahydrofolate + H2O <=> 10-Formyltetrahydrofolate + H+ (R01655, EC 3.5.4.9). Catalysed by methylenetetrahydrofolate dehydrogenase (NADP+) / methenyltetrahydrofolate cyclohydrolase: H9L06_05665.
5,10-Methenyltetrahydrofolate => 5,10-Methylenetetrahydrofolate. 5,10-Methylenetetrahydrofolate + NADP+ <=> 5,10-Methenyltetrahydrofolate + NADPH (R01220, EC 1.5.1.5). Catalysed by methylenetetrahydrofolate dehydrogenase (NADP+) / methenyltetrahydrofolate cyclohydrolase: H9L06_05665.
5,10-Methylenetetrahydrofolate => 5-Methyltetrahydrofolate. 5-Methyltetrahydrofolate + NAD+ <=> 5,10-Methylenetetrahydrofolate + NADH + H+ (R07168, EC 1.5.1.54). Catalysed by methylenetetrahydrofolate reductase (NADH): H9L06_00120.
Acetate => Acetyl-CoA. ATP + Acetate + CoA <=> AMP + Diphosphate + Acetyl-CoA (R00235, EC 6.2.1.1). Catalysed by acetyl-CoA synthetase: acs (H9L06_03495), acs (H9L06_05090).

Name of this pathway: Carbon fixation pathways in prokaryotes - Leucobacter denitrificans
KEGG pathway ldn00720
Class: Metabolism > Energy metabolism

Carbon fixation is an important pathway for autotrophs living in various environments. Plants and cyanobacteria fix CO2 as organic compounds using solar energy mainly by the reductive pentose phosphate cycle (also called Calvin cycle, Calvin-Benson cycle, or Calvin-Benson-Bassham cycle). There are, at least, five additional carbon fixation pathways known to exist in autotrophic bacteria and archaea, which differ in reducing compounds, energy source, and oxygen sensitivity of enzymes. (i) The reductive citric acid cycle (Arnon-Buchanan cycle) is found in microaerophiles and anaerobes, such as green sulfur bacteria. In one complete turn of this cycle, four molecules of CO2 are fixed by the enzymes that are sensitive to oxygen, resulting in the production of one molecule of oxaloacetate, which is itself an intermediate of the cycle. (ii) The reductive acetyl-CoA pathway (Wood-Ljungdahl pathway) is found in strictly anaerobic bacteria and archaea (Proteobacteria, Planctomycetes, Spirochaetes, and Euryarchaeota), some of which are methane-forming. A bifunctional enzyme, carbon monoxide dehydrogenase/acetyl-CoA synthase, catalyzes the reactions from CO2 to CO and from CO2 to a methyl group, and then to generate acetyl-CoA. (iii) The 3-hydroxypropionate bicycle is found in some green non-sulphur bacteria of the family Chloroflexaceae. In one complete turn of this bicycle, three molecules of bicarbonate are converted into one molecule of pyruvate. In addition, this bicycle provides the secondary benefit of useful intermediates for biosynthesis: acetyl-CoA, glyoxylate, and succinyl-CoA. (iv) The hydroxypropionate-hydroxybutyrate cycle is found in aerobic Crenarchaeota, Acidianus, Metallosphaera, and Sulfolobales. Some of the intermediates and the carboxylation reactions are the same as in the 3-hydroxypropionate bicycle. One complete turn of this cycle generates two molecules of acetyl-CoA, one of which is reutilized in the the cycle and the other is removed for cell material biosynthesis. (v) The dicarboxylate-hydroxybutyrate cycle was named after its intermediates: succinate (a kind of dicarboxylate) and hydroxybutyrate. This cycle has been found only in Ignicoccus hospitals, a strictly anaerobic hyperthermophilic archaea. Recent genome study suggests that this cycle may exist in Desulfurococcales (to which Ignicoccus belongs) and Thermoproteales (a taxon close to the origin of archaea). The first half of the cycle, from acetyl-CoA to succinate-CoA, corresponds to the reductive citric acid cycle and the latter half of the cycle, from succinate-CoA to two molecules of acetyl-CoA, corresponds to the hydroxypropionate-hydroxybutyrate cycle.

Modules complete in this genome:
Phosphate acetyltransferase-acetate kinase pathway, acetyl-CoA => acetate (M00579)
